Menaquinone biosynthesis in Paraconexibacter algicola

Class: Quinol/quinone metabolism. Proteins placed by automatic annotation (unreviewed entries).

Sub-pathway: menaquinol from 1,4-dihydroxy-2-naphthoate
Step 1 of 2: 1,4-dihydroxy-2-naphthoate polyprenyltransferase (EC 2.5.1.74). Genes: menA (C7Y72_22320, A0A2T4UBA1)
  an all-trans-polyprenyl diphosphate + 1,4-dihydroxy-2-naphthoate + H(+) = a 2-demethylmenaquinol + CO2 + diphosphate [RHEA:26478]
Step 2 of 2: demethylmenaquinone methyltransferase (EC 2.1.1.163). Genes: menG (C7Y72_06145, A0A2T4UJ45)
  a 2-demethylmenaquinol + S-adenosyl-L-methionine = a menaquinol + S-adenosyl-L-homocysteine + H(+) [RHEA:42640]

Not placed at a step:
Member: 2-succinyl-5-enolpyruvyl-6-hydroxy-3-cyclohexene-1-carboxylic-acid synthase (EC 2.2.1.9). Genes: menD (C7Y72_22305, A0A2T4UBC2)
  isochorismate + 2-oxoglutarate + H(+) = 5-enolpyruvoyl-6-hydroxy-2-succinyl-cyclohex-3-ene-1-carboxylate + CO2 [RHEA:25593]
Member: 1,4-dihydroxy-2-naphthoyl-CoA synthase (EC 4.1.3.36). Genes: menB (C7Y72_22325, A0A2T4UBA9), menB (C7Y72_07655, A0A2T4UJV8)
  2-succinylbenzoyl-CoA + H(+) = 1,4-dihydroxy-2-naphthoyl-CoA + H2O [RHEA:26562]
